Pathway: Cutin, suberine and wax biosynthesis - Populus euphratica (Euphrates poplar)
KEGG pathway peu00073
Organism: Populus euphratica (Euphrates poplar) (Eukaryotes > Plants > Eudicots > Willow family)
The steps and any description are KEGG's general ones. This genome's genes are matched to them by orthology.
Class: Metabolism > Lipid metabolism

## Reactions
* Long-chain aldehyde => Alkane. Long-chain aldehyde <=> Alkane + CO (R09466, EC 4.1.99.5). Catalysed by aldehyde decarbonylase: 105111451, 105116944.
* Hexadecanoic acid => 16-Hydroxypalmitate. Hexadecanoic acid + [Reduced NADPH---hemoprotein reductase] + Oxygen <=> 16-Hydroxypalmitate + [Oxidized NADPH---hemoprotein reductase] + H2O (R09451, EC 1.14.14.80, 1.14.-.-). Catalysed by fatty acid omega-hydroxylase: CYP86A7 (105124365), CYP86A8 (105133991); long-chain fatty acid omega-monooxygenase: 105120833.
* Feruloyl-CoA + 16-Hydroxypalmitate => 16-Feruloyloxypalmitate. Feruloyl-CoA + 16-Hydroxypalmitate <=> CoA + 16-Feruloyloxypalmitate (R09106, EC 2.3.1.188). Catalysed by omega-hydroxypalmitate O-feruloyl transferase: 105125274, 105115107, 105115318, RWP1 (105140571), 105115517, 105125757.
* 16-Hydroxypalmitate <=> 16-Oxopalmitate (R09448, EC 1.1.-.-). Catalysed by fatty acid omega-hydroxy dehydrogenase: 105108252, 105117059.
* 16-Hydroxypalmitate => 10,16-Dihydroxyhexadecanoic acid. 16-Hydroxypalmitate + NADPH + Oxygen + H+ <=> 10,16-Dihydroxyhexadecanoic acid + NADP+ + H2O (R09460, EC 1.14.-.-). Catalysed by cytochrome P450 family 77 subfamily A: 105134832, 105131503, 105134830.
* (9Z)-Octadecenoic acid => 18-Hydroxyoleate. (9Z)-Octadecenoic acid + [Reduced NADPH---hemoprotein reductase] + Oxygen <=> 18-Hydroxyoleate + [Oxidized NADPH---hemoprotein reductase] + H2O (R09452, EC 1.14.14.80). Catalysed by long-chain fatty acid omega-monooxygenase: 105133070, 105131069; long-chain fatty acid omega-monooxygenase: 105120833.
* 18-Hydroxyoleate <=> 18-Oxooleate (R09455, EC 1.1.-.-). Catalysed by fatty acid omega-hydroxy dehydrogenase: 105108252, 105117059.
* 18-Hydroxyoleate => 9,10-Epoxy-18-hydroxystearate. 18-Hydroxyoleate + Lipid hydroperoxide <=> 9,10-Epoxy-18-hydroxystearate + Alcohol (R09463, EC 1.11.2.3). Catalysed by peroxygenase: 105125310, 105137408, 105117477, 105123773.
* Docosanoic acid => 22-Hydroxydocosanoate. Docosanoic acid + NADPH + Oxygen + H+ <=> 22-Hydroxydocosanoate + NADP+ + H2O (R09454, EC 1.14.-.-). Catalysed by fatty acid omega-hydroxylase: 105123947, 105112691.
* 22-Hydroxydocosanoate <=> 22-Oxodocosanoate (R09456, EC 1.1.-.-). Catalysed by fatty acid omega-hydroxy dehydrogenase: 105108252, 105117059.
* (9Z)-Octadecenoic acid => 9,10-Epoxystearate. (9Z)-Octadecenoic acid + Lipid hydroperoxide <=> 9,10-Epoxystearate + Alcohol (R09462, EC 1.11.2.3). Catalysed by peroxygenase: 105125310, 105137408, 105117477, 105123773.
* 9,10-Epoxystearate => 9,10-Epoxy-18-hydroxystearate. 9,10-Epoxystearate + NADPH + Oxygen + H+ <=> 9,10-Epoxy-18-hydroxystearate + NADP+ + H2O (R09453, EC 1.14.-.-). Catalysed by fatty acid omega-hydroxylase: 105128681, 105128682, 105126755.
* Long-chain acyl-CoA <=> Wax ester (R09474, EC 2.3.1.20). Catalysed by diacylglycerol/phytol O-acyltransferase: 105131298, 105140591, 105110459, 105140594, 105110461, 105117866, 105131296, 105110462, 105140593.
* Long-chain acyl-CoA => Long-chain alcohol. Long-chain acyl-CoA + 2 NADPH + 2 H+ <=> Long-chain alcohol + 2 NADP+ + CoA (R10104, EC 1.2.1.84). Catalysed by alcohol-forming fatty acyl-CoA reductase: 105136043, 105137354, 105140923, 105139933, 105139945, 105139949, 105111503, 105111504, 105118691.
